One subsystem of Paraburkholderia_fungorum_MAG_06_testmultiplegenomes (TheMEMOLab/SalmonMicrobialGenomeAtlas_SMGA), a genome-scale metabolic model of Paraburkholderia fungorum: 6 reactions and 4 genes.
The model file names no subsystems; reactions are grouped by the subsystem or pathway that their identifiers have in BiGG, VMH, KEGG or MetaCyc, so a group may be only a fragment of its pathway.

- ATP + Pyridoxal => H+ + ADP + Pyridoxal 5'-phosphate in the cytosol. ATP pyridoxal 5 phosphotransferase (EC 2.7.1.35), encoded by unknown gene.
- H2O + O2 + Pyridoxamine 5'-phosphate => Ammonium + Hydrogen peroxide + Pyridoxal 5'-phosphate in the cytosol. Pyridoxamine 5 phosphate oxygen oxidoreductase deaminating (EC 1.4.3.5), encoded by Paraburkholderia_fungorum_MAG_06__testmultiplegenomes.RAST.CDS.1702.
- 2-Oxoglutarate + O-Phospho-4-hydroxy-L-threonine <=> L-Glutamate + 2-Oxo-3-hydroxy-4-phosphobutanoate in the cytosol. O Phospho 4 hydroxy L threonine 2 oxoglutarate aminotransferase (EC 2.6.1.52), encoded by Paraburkholderia_fungorum_MAG_06__testmultiplegenomes.RAST.CDS.2355.
- NAD+ + O-Phospho-4-hydroxy-L-threonine <=> H+ + NADH + amopbut_L in the cytosol. NAD dependent threonine 4 phosphate dehydrogenase (EC 1.1.1.262), encoded by Paraburkholderia_fungorum_MAG_06__testmultiplegenomes.RAST.CDS.1066.
- 1-deoxy-D-xylulose 5-phosphate + 3a2opp => 2 H2O + H+ + Phosphate + Pyridoxine 5'-phosphate in the cytosol. pyridoxine 5 phosphate synthase (EC 2.6.99.2), encoded by Paraburkholderia_fungorum_MAG_06__testmultiplegenomes.RAST.CDS.1595.
- O2 + Pyridoxine 5'-phosphate => Hydrogen peroxide + Pyridoxal 5'-phosphate in the cytosol. Pyridoxine 5 phosphate oxygen oxidoreductase (EC 1.4.3.5), encoded by Paraburkholderia_fungorum_MAG_06__testmultiplegenomes.RAST.CDS.1702.

Genes: Paraburkholderia_fungorum_MAG_06__testmultiplegenomes.RAST.CDS.1702, Paraburkholderia_fungorum_MAG_06__testmultiplegenomes.RAST.CDS.2355, Paraburkholderia_fungorum_MAG_06__testmultiplegenomes.RAST.CDS.1066, Paraburkholderia_fungorum_MAG_06__testmultiplegenomes.RAST.CDS.1595

Subsystem: Vitamin B6 metabolism